L-tryptophan degradation via kynurenine pathway in Sphingomonas leidyi

Class: Amino-acid degradation. Proteins placed by automatic annotation (unreviewed entries).

Sub-pathway: L-kynurenine from L-tryptophan
Step 1 of 2: tryptophan 2,3-dioxygenase (EC 1.13.11.11). Genes: kynA (FHR20_002233, A0A7X5UZT7)
  L-tryptophan + O2 = N-formyl-L-kynurenine [RHEA:24536]
